A KEGG organism pathway
Organism: Trematomus bernacchii (emerald rockcod) (Eukaryotes > Animals > Fishes > other Teleostei)
Genes are placed on KEGG's reference pathway by orthology. The organism may not use every step.

## Reaction sequence 1
(1) 3-Phospho-D-glycerate <=> 3-Phosphonooxypyruvate. 3-Phospho-D-glycerate + NAD+ <=> 3-Phosphonooxypyruvate + NADH + H+ (R01513, EC 1.1.1.95). Catalysed by D-3-phosphoglycerate dehydrogenase / 2-oxoglutarate reductase: phgdh (117481091).
(2) 3-Phosphonooxypyruvate <=> O-Phospho-L-serine. O-Phospho-L-serine + 2-Oxoglutarate <=> 3-Phosphonooxypyruvate + L-Glutamate (R04173, EC 2.6.1.52). Catalysed by phosphoserine aminotransferase: psat1 (117473152).
(3) O-Phospho-L-serine => L-Serine. O-Phospho-L-serine + H2O <=> L-Serine + Orthophosphate (R00582, EC 3.1.3.3). Catalysed by phosphoserine phosphatase: psph (117470367).

## Reaction sequence 2
(1) Choline => Betaine aldehyde. Choline + Acceptor <=> Betaine aldehyde + Reduced acceptor (R01025, EC 1.1.99.1). Catalysed by choline dehydrogenase: chdh (117494032).
(2) Betaine aldehyde => Betaine. Betaine aldehyde + NAD+ + H2O <=> Betaine + NADH + 2 H+ (R02565, EC 1.2.1.8). Catalysed by aldehyde dehydrogenase family 7 member A1: aldh7a1 (117495587). Alternatively: Betaine aldehyde + NADP+ + H2O <=> Betaine + NADPH + 2 H+ (R02566, EC 1.2.1.8). Catalysed by aldehyde dehydrogenase family 7 member A1: aldh7a1.

## Reaction sequence 3
(1) Glycine + Lipoylprotein <=> [Protein]-S8-aminomethyldihydrolipoyllysine + CO2 (R03425, EC 1.4.4.2). Catalysed by glycine cleavage system P protein (glycine dehydrogenase): gldc (117472795).
(2) [Protein]-S8-aminomethyldihydrolipoyllysine + Tetrahydrofolate <=> Dihydrolipoylprotein + 5,10-Methylenetetrahydrofolate + Ammonia (R04125, EC 2.1.2.10). Catalysed by glycine cleavage system T protein (aminomethyltransferase): amt (117494208).
(3) Dihydrolipoylprotein => Lipoylprotein. Dihydrolipoylprotein + NAD+ <=> Lipoylprotein + NADH + H+ (R03815, EC 1.8.1.4). Catalysed by dihydrolipoyl dehydrogenase: dldh (117479815).
(4) From the substrate of step 2: Glycine + Tetrahydrofolate => Ammonia + 5,10-Methylenetetrahydrofolate. Glycine + Tetrahydrofolate + NAD+ <=> 5,10-Methylenetetrahydrofolate + Ammonia + CO2 + NADH + H+ (R01221, EC 1.4.1.27). Catalysed by glycine cleavage system P protein (glycine dehydrogenase): gldc; dihydrolipoyl dehydrogenase: dldh; glycine cleavage system T protein (aminomethyltransferase): amt; glycine cleavage system H protein: gcshb (117471249), gcsha (117491861).

## Reaction sequence 4
(1) Betaine => N,N-Dimethylglycine. Betaine + L-Homocysteine <=> N,N-Dimethylglycine + L-Methionine (R02821, EC 2.1.1.5). Catalysed by betaine-homocysteine S-methyltransferase: 117472348, 117475958, bhmt (117476489).
(2) N,N-Dimethylglycine => Sarcosine. N,N-Dimethylglycine + Tetrahydrofolate + Electron-transferring flavoprotein <=> Sarcosine + 5,10-Methylenetetrahydrofolate + Reduced electron-transferring flavoprotein (R01565, EC 1.5.8.4). Catalysed by dimethylglycine dehydrogenase: dmgdh (117476531).
(3) Sarcosine => Glycine. Sarcosine + Tetrahydrofolate + Electron-transferring flavoprotein <=> Glycine + 5,10-Methylenetetrahydrofolate + Reduced electron-transferring flavoprotein (R00611, EC 1.5.8.3). Catalysed by sarcosine dehydrogenase: sardh (117476396).

## Reaction sequence 5
(1) L-Serine + L-Homocysteine => L-Cystathionine. L-Serine + L-Homocysteine <=> L-Cystathionine + H2O (R01290, EC 4.2.1.22). Catalysed by cystathionine beta-synthase: cbsb (117481463), cbsa (117499123).
(2) L-Cystathionine <=> L-Cysteine. L-Cystathionine + H2O <=> L-Cysteine + Ammonia + 2-Oxobutanoate (R01001, EC 4.4.1.1). Catalysed by cystathionine gamma-lyase: cth (117495763).

## Reaction sequence 6
(1) L-Arginine => Guanidinoacetate. L-Arginine + Glycine <=> L-Ornithine + Guanidinoacetate (R00565, EC 2.1.4.1). Catalysed by glycine amidinotransferase: gatm (117471602).
(2) Guanidinoacetate => Creatine. S-Adenosyl-L-methionine + Guanidinoacetate <=> S-Adenosyl-L-homocysteine + Creatine (R01883, EC 2.1.1.2). Catalysed by guanidinoacetate N-methyltransferase: gamt (117495741).
(3) Creatine => Phosphocreatine. ATP + Creatine <=> ADP + Phosphocreatine (R01881, EC 2.7.3.2). Catalysed by creatine kinase: ckba (117468695), 117472726, ckmt2a (117476833), zgc:172076 (117481968), ckmt1 (117497329), 117497426; creatine kinase M-type: ckma (117468910), ckmb (117471098).
(4) Phosphocreatine => Creatinine. Phosphocreatine <=> Creatinine + Orthophosphate (R07420). Non-enzymatic.

## Reaction sequence 7 (genes listed for only part of it)
(1) Betaine => N,N-Dimethylglycine. Reaction R13016. No gene is listed for this step.
(2) N,N-Dimethylglycine => Sarcosine. Reaction R01565 (dmgdh), as in step 2 of reaction sequence 4.
(3) Sarcosine => Glycine. Sarcosine + H2O + Oxygen <=> Glycine + Formaldehyde + Hydrogen peroxide (R00610, EC 1.5.3.1). Catalysed by sarcosine oxidase / L-pipecolate oxidase: pipox (117468978).
(4) Glycine <=> L-Serine. 5,10-Methylenetetrahydrofolate + Glycine + H2O <=> Tetrahydrofolate + L-Serine (R00945, EC 2.1.2.1). Catalysed by glycine hydroxymethyltransferase: shmt2 (117489484), shmt1 (117493589), 117494388.
(5) L-Serine => Pyruvate. L-Serine <=> Pyruvate + Ammonia (R00220, EC 4.3.1.17, 4.3.1.19). Catalysed by threonine dehydratase: 117476236; L-serine/L-threonine ammonia-lyase: 117472968, 117486639.

## Further reactions
* L-Threonine <=> Glycine. L-Threonine <=> Glycine + Acetaldehyde (R00751, EC 4.1.2.48). Catalysed by threonine aldolase: tha1 (117473382).
* Glycine => Glyoxylate. Glycine + H2O + Oxygen <=> Glyoxylate + Ammonia + Hydrogen peroxide (R00366, EC 1.4.3.3). Catalysed by D-amino-acid oxidase: 117496805.
* Glycine <=> Sarcosine. S-Adenosyl-L-methionine + Glycine <=> S-Adenosyl-L-homocysteine + Sarcosine (R00367, EC 2.1.1.20). Catalysed by glycine N-methyltransferase: gnmt (117486745).
* Glycine <=> L-2-Amino-3-oxobutanoic acid. Acetyl-CoA + Glycine <=> CoA + L-2-Amino-3-oxobutanoic acid (R00371, EC 2.3.1.29). Catalysed by glycine C-acetyltransferase: gcat (117480027).
* Aminoacetone => Methylglyoxal. Aminoacetone + H2O + Oxygen <=> Methylglyoxal + Ammonia + Hydrogen peroxide (R02529, EC 1.4.3.21, 1.4.3.4). Catalysed by monoamine oxidase: maoa (117476977), si:ch211-127i16.2 (117478911); primary-amine oxidase: 117469199, 117469300.
* Glycine <=> Glyoxylate. Glycine + 2-Oxoglutarate <=> Glyoxylate + L-Glutamate (R00372, EC 2.6.1.44). Catalysed by alanine-glyoxylate transaminase / (R)-3-amino-2-methylpropionate-pyruvate transaminase: agxt2 (117476341), 117476344; alanine-glyoxylate transaminase / serine-glyoxylate transaminase / serine-pyruvate transaminase: agxtb (117488501), agxta (117491040).
* Glycine => 5-Aminolevulinate. Succinyl-CoA + Glycine <=> 5-Aminolevulinate + CoA + CO2 (R00830, EC 2.3.1.37). Catalysed by 5-aminolevulinate synthase: 117479439, alas1 (117486524), alas2 (117494187).
* Glycine <=> L-Allothreonine. L-Allothreonine <=> Glycine + Acetaldehyde (R06171, EC 4.1.2.48). Catalysed by threonine aldolase: tha1.
* L-Threonine => 2-Oxobutanoate. L-Threonine <=> 2-Oxobutanoate + Ammonia (R00996, EC 4.3.1.19). Catalysed by threonine dehydratase: 117476236; L-serine/L-threonine ammonia-lyase: 117472968, 117486639.
* L-Threonine => L-2-Amino-3-oxobutanoic acid. L-Threonine + NAD+ <=> L-2-Amino-3-oxobutanoic acid + NADH + H+ (R01465, EC 1.1.1.103). Catalysed by threonine 3-dehydrogenase: tdh (117493544), tdh2 (117499013), 117499097.
* L-Serine <=> Hydroxypyruvate. L-Serine + Pyruvate <=> Hydroxypyruvate + L-Alanine (R00585, EC 2.6.1.51). Catalysed by alanine-glyoxylate transaminase / serine-glyoxylate transaminase / serine-pyruvate transaminase: agxtb, agxta.
* L-Serine <=> Glycine. L-Serine + Glyoxylate <=> Hydroxypyruvate + Glycine (R00588, EC 2.6.1.45). Catalysed by alanine-glyoxylate transaminase / serine-glyoxylate transaminase / serine-pyruvate transaminase: agxtb, agxta.
* D-Serine <=> Pyruvate. D-Serine <=> Pyruvate + Ammonia (R00221, EC 4.3.1.18). Catalysed by D-serine ammonia-lyase: zgc:162816 (117489019).
* L-Serine => L-Cysteine. L-Serine + Hydrogen sulfide <=> L-Cysteine + H2O (R00891, EC 4.2.1.22). Catalysed by cystathionine beta-synthase: cbsb, cbsa.
* D-Glycerate <=> Hydroxypyruvate. D-Glycerate + NAD+ <=> Hydroxypyruvate + NADH + H+ (R01388, EC 1.1.1.81). Catalysed by glyoxylate/hydroxypyruvate reductase: grhprb (117474539), grhpra (117485534).
* D-Glycerate <=> Hydroxypyruvate. D-Glycerate + NADP+ <=> Hydroxypyruvate + NADPH + H+ (R01392, EC 1.1.1.79, 1.1.1.81). Catalysed by glyoxylate/hydroxypyruvate reductase: grhprb, grhpra.
* D-Glycerate => 2-Phospho-D-glycerate. D-Glycerate + ATP <=> 2-Phospho-D-glycerate + ADP (R08572, EC 2.7.1.165). Catalysed by glycerate 2-kinase: glyctk (117489672).
* 2-Phospho-D-glycerate <=> 3-Phospho-D-glycerate (R01518, EC 5.4.2.11). Catalysed by 2,3-bisphosphoglycerate-dependent phosphoglycerate mutase: pgam1b (117474595), pgam2 (117476379), 117499872; bisphosphoglycerate/phosphoglycerate mutase: bpgm (117495010).

This pathway is Glycine, serine and threonine metabolism - Trematomus bernacchii (emerald rockcod).
KEGG pathway tben00260
Class: Metabolism > Amino acid metabolism

Serine is derived from 3-phospho-D-glycerate, an intermediate of glycolysis, and glycine is derived from serine. Threonine is an essential amino acid, which animals cannot synthesize. In bacteria and plants, threonine is derived from aspartate.

## Modules complete in this genome
* Serine biosynthesis, glycerate-3P => serine (M00020)
* Cysteine biosynthesis, homocysteine + serine => cysteine (M00338)
* Creatine pathway (M00047)
* Betaine biosynthesis, choline => betaine (M00555)
* Glycine cleavage system (M00621)
* Betaine metabolism, animals, betaine => glycine (M00974)
